Organism: Actinocatenispora rupis. Proteins placed by automatic annotation (unreviewed entries).

Member: mannonate dehydratase (EC 4.2.1.8). Genes: uxuA (Aru02nite_17660, A0A8J3J2P0)
  D-mannonate = 2-dehydro-3-deoxy-D-gluconate + H2O [RHEA:20097]

Pathway: pentose and glucuronate interconversion (carbohydrate metabolism) in Actinocatenispora rupis.
